Organism: Teredinibacter turnerae T7901. Proteins placed by automatic annotation (unreviewed entries).

Sub-pathway: phenylpyruvate from prephenate
Step 1 of 1: prephenate dehydratase (EC 4.2.1.51); chorismate mutase (EC 5.4.99.5). Genes: TERTU_1383 (C5BSJ2)
  prephenate + H(+) = 3-phenylpyruvate + CO2 + H2O [RHEA:21648]
  chorismate = prephenate [RHEA:13897]

Pathway: L-phenylalanine biosynthesis (amino-acid biosynthesis) in Teredinibacter turnerae T7901.
